EMBL GEMs Saccharicrinis fermentans DSM 9555 JCM 21142: Amino acids and related molecules
Organism: Saccharicrinis fermentans DSM 9555 JCM 21142
4 reactions and 3 genes.
The model file names no subsystems; reactions are grouped by the subsystem or pathway that their identifiers have in BiGG, VMH, KEGG or MetaCyc, so a group may be only a fragment of its pathway.

1. Imidazole glycerol 3 phosphate synthase (IG3PS_1), EC 2.4.2.-, 4.1.3.-, 4.3.2.
   L-Glutamine + 5-[(5-phospho-1-deoxyribulos-1-ylamino)methylideneamino]-1-(5-phosphoribosyl)imidazole-4-carboxamide => 5-Amino-1-(5-Phospho-D-ribosyl)imidazole-4-carboxamide + D-erythro-1-(Imidazol-4-yl)glycerol 3-phosphate + L-Glutamate + 2 H+  (cytosol)
   Genes: WP_027472531.1

2. Imidazolonepropionase (IZPN_1), EC 3.5.2, 3.5.2.7
   H2O + 4-Imidazolone-5-propanoate => N-Formimidoyl-L-glutamate  (cytosol)
   Genes: WP_027472247.1

3. Ornithine carbamoyltransferase (OCBT_1), EC 2.1.3.3
   Carbamoyl phosphate + L Ornithine <=> L-Citrulline + H+ + Phosphate  (cytosol)
   Genes: WP_027472514.1

4. 5 deoxyribos 5 ylhomocysteinase (RHCYS), EC 4.4.1.21
   H2O + S-Ribosyl-L-homocysteine => L-Homocysteine + D-Ribose  (cytosol)

Genes: WP_027472531.1, WP_027472247.1, WP_027472514.1